Organism: Aphelocoma coerulescens. Proteins placed by automatic annotation (unreviewed entries).

Member: [heparan sulfate]-glucosamine N-sulfotransferase (EC 2.8.2.8). Genes: Ndst1 (APHCOE_R13757, A0A7K7BW06)
  alpha-D-glucosaminyl-[heparan sulfate](n) + 3'-phosphoadenylyl sulfate = N-sulfo-alpha-D-glucosaminyl-[heparan sulfate](n) + adenosine 3',5'-bisphosphate + 2 H(+) [RHEA:21980]
Member: protein xylosyltransferase (EC 2.4.2.26). Genes: Xylt1 (APHCOE_R06447, A0A7K7C2M2), Xylt2 (APHCOE_R12509, A0A7K7C905)
  L-seryl-[protein] + UDP-alpha-D-xylose = 3-O-(beta-D-xylosyl)-L-seryl-[protein] + UDP + H(+) [RHEA:50192]
Other members. Genes: Ndst2 (APHCOE_R09030, A0A7K7BNV8), Ndst4 (APHCOE_R06777, A0A7K7CA12)

Pathway: heparan sulfate biosynthesis (glycan metabolism) in Aphelocoma coerulescens.
